EMBL GEMs Alkalibacillus haloalkaliphilus C5: Alanine and Aspartate Metabolism
Organism: Alkalibacillus haloalkaliphilus C5
4 reactions and 5 genes.
The model file names no subsystems; reactions are grouped by the subsystem or pathway that their identifiers have in BiGG, VMH, KEGG or MetaCyc, so a group may be only a fragment of its pathway.

- L-Alanine <=> D-Alanine in the cytosol. Alanine racemase (EC 5.1.1.1), encoded by WP_017185801.1 or WP_029425196.1.
- L-Asparagine + H2O => L-Aspartate + Ammonium in the cytosol. L-asparaginase (EC 3.5.1.38), encoded by WP_017184937.1.
- L-Aspartate + ATP + L-Glutamine + H2O => AMP + L-Asparagine + L-Glutamate + H+ + Diphosphate in the cytosol. Asparagine synthase (glutamine-hydrolysing) (EC 6.3.5.4), encoded by WP_017186284.1.
- L-Aspartate + H2O + O2 => Hydrogen peroxide + Ammonium + Oxaloacetate in the cytosol. L-aspartate oxidase (EC 1.4.3.2), encoded by WP_017186576.1.

Genes: WP_017185801.1, WP_029425196.1, WP_017184937.1, WP_017186284.1, WP_017186576.1